Molybdopterin biosynthesis in Roseicitreum antarcticum

Class: Cofactor biosynthesis. Proteins placed by automatic annotation (unreviewed entries).

Member: molybdopterin synthase (EC 2.8.1.12). Genes: SAMN04488238_107195 (A0A1H3AZA4)
  2 [molybdopterin-synthase sulfur-carrier protein]-C-terminal-Gly-aminoethanethioate + cyclic pyranopterin phosphate + H2O = molybdopterin + 2 [molybdopterin-synthase sulfur-carrier protein]-C-terminal Gly-Gly + 2 H(+) [RHEA:26333]
Member: molybdopterin molybdotransferase (EC 2.10.1.1). Genes: SAMN04488238_10828 (A0A1H3BFE3)
  adenylyl-molybdopterin + molybdate = Mo-molybdopterin + AMP + H(+) [RHEA:35047]
Member: GTP 3',8-cyclase (EC 4.1.99.22). Genes: moaA (SAMN04488238_109119, A0A1H3CEM6)
  GTP + AH2 + S-adenosyl-L-methionine = (8S)-3',8-cyclo-7,8-dihydroguanosine 5'-triphosphate + 5'-deoxyadenosine + L-methionine + A + H(+) [RHEA:49576]
Member: cyclic pyranopterin monophosphate synthase (EC 4.6.1.17). Genes: moaC (SAMN04488238_10827, A0A1H3BG53)
  (8S)-3',8-cyclo-7,8-dihydroguanosine 5'-triphosphate = cyclic pyranopterin phosphate + diphosphate [RHEA:49580]
Other members. Genes: SAMN04488238_101341 (A0A1H2RJL9)
